Pathway: Citrate cycle (TCA cycle) - Solanum lycopersicum (tomato)
KEGG pathway sly00020
Organism: Solanum lycopersicum (tomato) (Eukaryotes > Plants > Eudicots > Nightshade family)
The steps and any description are KEGG's general ones. This genome's genes are matched to them by orthology.
Class: Metabolism > Carbohydrate metabolism

The citrate cycle (TCA cycle, Krebs cycle) is an important aerobic pathway for the final steps of the oxidation of carbohydrates and fatty acids. The cycle starts with acetyl-CoA, the activated form of acetate, derived from glycolysis and pyruvate oxidation for carbohydrates and from beta oxidation of fatty acids. The two-carbon acetyl group in acetyl-CoA is transferred to the four-carbon compound of oxaloacetate to form the six-carbon compound of citrate. In a series of reactions two carbons in citrate are oxidized to CO2 and the reaction pathway supplies NADH for use in the oxidative phosphorylation and other metabolic processes. The pathway also supplies important precursor metabolites including 2-oxoglutarate. At the end of the cycle the remaining four-carbon part is transformed back to oxaloacetate. According to the genome sequence data, many organisms seem to lack genes for the full cycle, but contain genes for specific segments.

Citrate cycle (TCA cycle, Krebs cycle) (module M00009, complete in this genome)
1) Acetyl-CoA + Oxaloacetate <=> Citrate. Citrate + CoA <=> Acetyl-CoA + H2O + Oxaloacetate (R00351, EC 2.3.3.1). Catalysed by citrate synthase: 101249011, 101260902, 101258079.
2) Citrate <=> Isocitrate. Citrate <=> cis-Aconitate + H2O (R01325, EC 4.2.1.3). Catalysed by aconitate hydratase: 101248455, 101254008. Then: Isocitrate <=> cis-Aconitate + H2O (R01900, EC 4.2.1.3). Catalysed by aconitate hydratase: 101248455, 101254008. Alternatively: Citrate <=> Isocitrate (R01324, EC 4.2.1.3). Catalysed by aconitate hydratase: 101248455, 101254008.
3) Isocitrate => 2-Oxoglutarate. Isocitrate + NADP+ <=> Oxalosuccinate + NADPH + H+ (R01899, EC 1.1.1.42). Catalysed by isocitrate dehydrogenase: 101268602, 101255848, 101248445. Then: Oxalosuccinate <=> 2-Oxoglutarate + CO2 (R00268, EC 1.1.1.42). Catalysed by isocitrate dehydrogenase: 101268602, 101255848, 101248445. Alternatively: Isocitrate + NADP+ <=> 2-Oxoglutarate + CO2 + NADPH + H+ (R00267, EC 1.1.1.42). Catalysed by isocitrate dehydrogenase: 101268602, 101255848, 101248445. Alternatively: Isocitrate + NAD+ <=> 2-Oxoglutarate + CO2 + NADH + H+ (R00709, EC 1.1.1.41). Catalysed by isocitrate dehydrogenase (NAD+): 101253647, ICDH1 (101251730), 101246168, 101246460.
4) 2-Oxoglutarate + Enzyme N6-(lipoyl)lysine => [Dihydrolipoyllysine-residue succinyltransferase] S-succinyldihydrolipoyllysine. 2-Oxoglutarate + Thiamin diphosphate <=> 3-Carboxy-1-hydroxypropyl-ThPP + CO2 (R00621, EC 1.2.4.2). Catalysed by 2-oxoglutarate dehydrogenase E1 component: 101264112, 101259749. Then: 3-Carboxy-1-hydroxypropyl-ThPP + Enzyme N6-(lipoyl)lysine <=> [Dihydrolipoyllysine-residue succinyltransferase] S-succinyldihydrolipoyllysine + Thiamin diphosphate (R03316, EC 1.2.4.2). Catalysed by 2-oxoglutarate dehydrogenase E1 component: 101264112, 101259749. Alternatively: 2-Oxoglutarate + Enzyme N6-(lipoyl)lysine <=> [Dihydrolipoyllysine-residue succinyltransferase] S-succinyldihydrolipoyllysine + CO2 (R01700, EC 1.2.4.2). Catalysed by 2-oxoglutarate dehydrogenase E1 component: 101264112, 101259749.
5) [Dihydrolipoyllysine-residue succinyltransferase] S-succinyldihydrolipoyllysine <=> Succinyl-CoA + Enzyme N6-(dihydrolipoyl)lysine. Succinyl-CoA + Enzyme N6-(dihydrolipoyl)lysine <=> CoA + [Dihydrolipoyllysine-residue succinyltransferase] S-succinyldihydrolipoyllysine (R02570, EC 2.3.1.61). Catalysed by 2-oxoglutarate dehydrogenase E2 component (dihydrolipoamide succinyltransferase): alpha-kGDH (101258624), 101268590.
6) Enzyme N6-(dihydrolipoyl)lysine <=> Enzyme N6-(lipoyl)lysine. Enzyme N6-(dihydrolipoyl)lysine + NAD+ <=> Enzyme N6-(lipoyl)lysine + NADH + H+ (R07618, EC 1.8.1.4). Catalysed by dihydrolipoyl dehydrogenase: 101245293, 101246429, 101245444, 544237.
7) Succinyl-CoA <=> Succinate. GTP + Succinate + CoA <=> GDP + Orthophosphate + Succinyl-CoA (R00432, EC 6.2.1.4). Catalysed by succinyl-CoA synthetase alpha subunit: SCOA (543860), 543943; succinyl-CoA synthetase beta subunit: 543863. Alternatively: ITP + Succinate + CoA <=> IDP + Orthophosphate + Succinyl-CoA (R00727, EC 6.2.1.4). Catalysed by succinyl-CoA synthetase alpha subunit: SCOA, 543943; succinyl-CoA synthetase beta subunit: 543863.
8) Succinate <=> Fumarate. Quinone + Succinate <=> Hydroquinone + Fumarate (R02164, EC 1.3.5.1). Catalysed by succinate dehydrogenase (ubiquinone) flavoprotein subunit: 101256641; succinate dehydrogenase (ubiquinone) iron-sulfur subunit: 101253277, 101252979, 100736507; succinate dehydrogenase (ubiquinone) cytochrome b560 subunit: sdh3 (34678300); succinate dehydrogenase (ubiquinone) subunit 4: sdh4 (34678270).
9) Fumarate <=> (S)-Malate. (S)-Malate <=> Fumarate + H2O (R01082, EC 4.2.1.2). Catalysed by fumarate hydratase, class II: 101265278, 101243791.
10) (S)-Malate <=> Oxaloacetate. (S)-Malate + NAD+ <=> Oxaloacetate + NADH + H+ (R00342, EC 1.1.1.37). Catalysed by malate dehydrogenase: 101253131, cMDH (778330); malate dehydrogenase: 101249428, 101258932, mMDH2 (101258530), mMDH1 (778285), gMDH (778286), 101248141.

Pyruvate oxidation, pyruvate => acetyl-CoA (module M00307, complete in this genome)
1) Pyruvate + Thiamin diphosphate => 2-(alpha-Hydroxyethyl)thiamine diphosphate. Pyruvate + Thiamin diphosphate <=> 2-(alpha-Hydroxyethyl)thiamine diphosphate + CO2 (R00014, EC 1.2.4.1). Catalysed by pyruvate dehydrogenase E1 component subunit alpha: 101258551, 101256654, 101256355, 543639; pyruvate dehydrogenase E1 component subunit beta: 101248181, 101254693, 101252977, 101266731, 101268205.
2) 2-(alpha-Hydroxyethyl)thiamine diphosphate + Enzyme N6-(lipoyl)lysine <=> [Dihydrolipoyllysine-residue acetyltransferase] S-acetyldihydrolipoyllysine + Thiamin diphosphate (R03270, EC 1.2.4.1). Catalysed by pyruvate dehydrogenase E1 component subunit alpha: 101258551, 101256654, 101256355, 543639; pyruvate dehydrogenase E1 component subunit beta: 101248181, 101254693, 101252977, 101266731, 101268205.
3) [Dihydrolipoyllysine-residue acetyltransferase] S-acetyldihydrolipoyllysine <=> Acetyl-CoA + Enzyme N6-(dihydrolipoyl)lysine. Acetyl-CoA + Enzyme N6-(dihydrolipoyl)lysine <=> CoA + [Dihydrolipoyllysine-residue acetyltransferase] S-acetyldihydrolipoyllysine (R02569, EC 2.3.1.12). Catalysed by pyruvate dehydrogenase E2 component (dihydrolipoyllysine-residue acetyltransferase): 101257033, 101264480, 101257857, 101244498.
- Alternative to steps 1-3: Pyruvate => Acetyl-CoA. Pyruvate + CoA + NAD+ <=> Acetyl-CoA + CO2 + NADH + H+ (R00209, EC 1.2.1.104). Catalysed by pyruvate dehydrogenase E1 component subunit alpha: 101258551, 101256654, 101256355, 543639; pyruvate dehydrogenase E1 component subunit beta: 101248181, 101254693, 101252977, 101266731, 101268205; dihydrolipoyl dehydrogenase: 101245293, 101246429, 101245444, 544237; pyruvate dehydrogenase E2 component (dihydrolipoyllysine-residue acetyltransferase): 101257033, 101264480, 101257857, 101244498.
4) Enzyme N6-(dihydrolipoyl)lysine <=> Enzyme N6-(lipoyl)lysine. Reaction R07618 (101245293, 101246429, 101245444, 544237), as in step 6 of module M00009.

Further reactions
- Acetyl-CoA + Oxaloacetate <=> Citrate. ATP + Citrate + CoA <=> ADP + Orthophosphate + Acetyl-CoA + Oxaloacetate (R00352, EC 2.3.3.8). Catalysed by ATP citrate (pro-S)-lyase: 101263147, 101261460, 101258745, 101267503, 101246135.
- Oxaloacetate => Phosphoenolpyruvate. ATP + Oxaloacetate <=> ADP + Phosphoenolpyruvate + CO2 (R00341, EC 4.1.1.49). Catalysed by phosphoenolpyruvate carboxykinase (ATP): 101252671, 543812.

Compounds on the reference map, across all species
Pyruvate; Acetyl-CoA; 2-Oxoglutarate; Oxaloacetate; Succinate; Thiamin diphosphate; Phosphoenolpyruvate; Succinyl-CoA; Fumarate; (S)-Malate; Citrate; Isocitrate; cis-Aconitate; 2-(alpha-Hydroxyethyl)thiamine diphosphate; Oxalosuccinate; 3-Carboxy-1-hydroxypropyl-ThPP; Enzyme N6-(lipoyl)lysine; Enzyme N6-(dihydrolipoyl)lysine; [Dihydrolipoyllysine-residue succinyltransferase] S-succinyldihydrolipoyllysine; [Dihydrolipoyllysine-residue acetyltransferase] S-acetyldihydrolipoyllysine

Modules complete in this genome
- Citrate cycle, first carbon oxidation, oxaloacetate => 2-oxoglutarate (M00010)
- Citrate cycle, second carbon oxidation, 2-oxoglutarate => oxaloacetate (M00011)
- Gluconeogenesis, oxaloacetate => fructose-6P (M00003)
- Citrate cycle (TCA cycle, Krebs cycle) (M00009)
- Pyruvate oxidation, pyruvate => acetyl-CoA (M00307)

Related pathways
- Glycolysis / Gluconeogenesis; Ascorbate and aldarate metabolism; Fatty acid biosynthesis; Fatty acid elongation; Fatty acid degradation; Oxidative phosphorylation; Arginine biosynthesis; Alanine, aspartate and glutamate metabolism; Valine, leucine and isoleucine degradation; Tyrosine metabolism; D-Amino acid metabolism; Glyoxylate and dicarboxylate metabolism

References
- Nishizuka Y (ed). [Metabolic Maps] (In Japanese) Tokyo Kagaku Dojin (1980)
- Nishizuka Y et al. [Cellular Functions and Metabolic Maps] (In Japanese) Tokyo Kagaku Dojin (1997)
- Michal G. Biochemical Pathways Wiley (1999)
